Nitrogen metabolism - Thermosulfuriphilus ammonigenes
KEGG pathway tav00910
Organism: Thermosulfuriphilus ammonigenes (Prokaryotes > Bacteria > Thermodesulfobacteriota > Thermosulfuriphilus)
The steps and any description are KEGG's general ones. This genome's genes are matched to them by orthology.
Class: Metabolism > Energy metabolism

Reactions
  Nitrogen => Ammonia. 16 ATP + Nitrogen + 8 Reduced ferredoxin + 8 H+ + 16 H2O <=> 16 Orthophosphate + 16 ADP + 8 Oxidized ferredoxin + 2 Ammonia + Hydrogen (R05185, EC 1.18.6.1). Catalysed by nitrogenase molybdenum-iron protein alpha chain: nifD (G4V39_02705); nitrogenase iron protein NifH: nifH (G4V39_02720); nitrogenase molybdenum-iron protein beta chain: nifK (G4V39_02700).
  Hydroxylamine => Nitrite. Hydroxylamine + H2O + 4 Ferricytochrome c <=> Nitrite + 4 Ferrocytochrome c + 5 H+ (R10164, EC 1.7.2.6). Catalysed by hydroxylamine dehydrogenase: G4V39_02595, G4V39_10675.
  Nitrate <=> Nitrite. Nitrite + Acceptor + H2O <=> Nitrate + Reduced acceptor (R00798, EC 1.7.99.-). Catalysed by nitrate reductase (cytochrome): G4V39_10645.
  Nitrate => Nitrite. 2 Ferrocytochrome + Nitrate <=> 2 Ferricytochrome + Nitrite + H2O (R03071, EC 1.9.6.1). Catalysed by nitrate reductase (cytochrome): G4V39_10645.
  Ammonia => L-Glutamine. ATP + L-Glutamate + Ammonia <=> ADP + Orthophosphate + L-Glutamine (R00253, EC 6.3.1.2). Catalysed by glutamine synthetase: glnA (G4V39_05530).
  CO2 => HCO3-. HCO3- + H+ <=> CO2 + H2O (R10092, EC 4.2.1.1). Catalysed by carbonic anhydrase: G4V39_04880.
  HCO3- + Cyanate => Carbamate. Cyanate + H+ + HCO3- <=> CO2 + Carbamate (R03546, EC 4.2.1.104). Catalysed by cyanate lyase: cynS (G4V39_02690).
  Hydroxylamine => Ammonia. Ammonia + NAD+ + H2O <=> Hydroxylamine + NADH + H+ (R00143, EC 1.7.99.1). Catalysed by hydroxylamine reductase: hcp (G4V39_10855).
  2-Nitropropane => Nitrite. Ethylnitronate + Oxygen + Reduced FMN <=> Acetaldehyde + Nitrite + FMN + H2O (R00025, EC 1.13.12.16). Catalysed by nitronate monooxygenase: G4V39_06395.

Modules complete in this genome
  Nitrogen fixation, nitrogen => ammonia (M00175)
